CDP-diacylglycerol biosynthesis in Allobogoriella caseilytica

Class: Phospholipid metabolism. Proteins placed by automatic annotation (unreviewed entries).

Sub-pathway: CDP-diacylglycerol from sn-glycerol 3-phosphate
Step 3 of 3: phosphatidate cytidylyltransferase (EC 2.7.7.41). Genes: EDD31_2408 (A0A3N2BFJ4)
  a 1,2-diacyl-sn-glycero-3-phosphate + CTP + H(+) = a CDP-1,2-diacyl-sn-glycerol + diphosphate [RHEA:16229]
